Organism: Oryza alta
Source: MapMan bin assignment (PLAZA 5.0)

Genes assigned to this bin (6):
GWHGAZTO063075 GWHGAZTO067822 GWHGAZTO006252 GWHGAZTO058598 GWHGAZTO016024 GWHGAZTO011037

MapMan bin: Nutrient uptake > nitrogen assimilation > systemic nitrogen signalling > CEP-receptor kinase (CEPR)
Identifier: 25.1.1.2
Parent bin: Nutrient uptake > nitrogen assimilation > systemic nitrogen signalling
